Organism: Setaria viridis
Source: MapMan bin assignment (PLAZA 5.0)

Pyruvate transaminase (2):
LOC117860127, LOC117865643

Succinate formation (1):
LOC117850278

Formation (2):
LOC117834632, LOC117856365

MapMan bin: Amino acid metabolism > degradation > gamma-aminobutyrate (GABA)
Identifier: 4.2.2
Parent bin: Amino acid metabolism > degradation
Child terms with annotated genes: Amino acid metabolism > degradation > gamma-aminobutyrate (GABA) > gamma-aminobutyric acid pyruvate transaminase (2); Amino acid metabolism > degradation > gamma-aminobutyrate (GABA) > succinate formation (1); Amino acid metabolism > degradation > gamma-aminobutyrate (GABA) > gamma-hydroxybutyrate formation (2)
